Organism: Christiangramia flava JLT2011. Proteins placed by automatic annotation (unreviewed entries).

Sub-pathway: L-tryptophan from chorismate
Step 2 of 5: anthranilate phosphoribosyltransferase (EC 2.4.2.18). Genes: trpD (GRFL_0640, A0A1L7I2D5)
  N-(5-phospho-beta-D-ribosyl)anthranilate + diphosphate = 5-phospho-alpha-D-ribose 1-diphosphate + anthranilate [RHEA:11768]
Step 3 of 5: phosphoribosylanthranilate isomerase (EC 5.3.1.24). Genes: trpF (GRFL_0642, A0A1L7I178)
  N-(5-phospho-beta-D-ribosyl)anthranilate = 1-(2-carboxyphenylamino)-1-deoxy-D-ribulose 5-phosphate [RHEA:21540]
Step 4 of 5: indole-3-glycerol-phosphate synthase (EC 4.1.1.48). Genes: trpC (GRFL_0641, A0A1L7I2J8)
  1-(2-carboxyphenylamino)-1-deoxy-D-ribulose 5-phosphate + H(+) = (1S,2R)-1-C-(indol-3-yl)glycerol 3-phosphate + CO2 + H2O [RHEA:23476]
Step 5 of 5: tryptophan synthase (EC 4.2.1.20). Genes: trpA (GRFL_0644, A0A1L7I180), trpB (GRFL_0643, A0A1L7I181)
  (1S,2R)-1-C-(indol-3-yl)glycerol 3-phosphate + L-serine = D-glyceraldehyde 3-phosphate + L-tryptophan + H2O [RHEA:10532]

Pathway: L-tryptophan biosynthesis (amino-acid biosynthesis) in Christiangramia flava JLT2011.
